Pde1c
Organism: Mus musculus (translated from human by orthology)
Identifier: Q64338
Protein name: Dual specificity calcium/calmodulin-dependent 3',5'-cyclic nucleotide phosphodiesterase 1C

Regulation collected from pathway and interaction resources:
- Calm1 (Calmodulin-1) activates Pde1c [CA1, CellTalkDB, Cui2007, Fantom5, Guide2Pharma, Wang, iTALK, scConnect; PMID 15082510, 32196115, 8557689]
- Signalling regulators without a cited paper, each activates Pde1c: Calm4, Calm5, Calml3 [Wang]
- Ar (Androgen receptor) regulates transcription of Pde1c [HTRIdb; PMID 20610535]